A KEGG organism pathway
Organism: Anas acuta (northern pintail) (Eukaryotes > Animals > Birds > Anseriformes)
Genes are placed on KEGG's reference pathway by orthology. The organism may not use every step.
Only part of this genome's gene assignments is listed here.

## Reaction sequence 1
1. Starch => D-Glucose 1-phosphate. Starch + Orthophosphate <=> Amylose + D-Glucose 1-phosphate (R02111, EC 2.4.1.1). Catalysed by glycogen phosphorylase: 137853259, PYGL (137856674); glycogen debranching enzyme: AGL (137860230).
2. D-Glucose 1-phosphate <=> D-Glucose 6-phosphate (R08639, EC 5.4.2.2). Catalysed by phosphoglucomutase: PGM1 (137860577).

## Further reactions
D-Glucose 1-phosphate => UDP-glucose. UTP + D-Glucose 1-phosphate <=> Diphosphate + UDP-glucose (R00289, EC 2.7.7.9). Catalysed by UTP--glucose-1-phosphate uridylyltransferase: UGP2 (137853334).
UDP-glucose => Amylose. UDP-glucose + Amylose <=> UDP + Amylose (R00292, EC 2.4.1.11). Catalysed by glycogen synthase: GYS2 (137842122).
D-Glucose => D-Glucose 6-phosphate. ATP + D-Glucose <=> ADP + D-Glucose 6-phosphate (R00299, EC 2.7.1.2). Catalysed by glucokinase: GCK (137845236).
D-Glucose 6-phosphate => D-Glucose. D-Glucose 6-phosphate + H2O <=> D-Glucose + Orthophosphate (R00303, EC 3.1.3.9). Catalysed by glucose-6-phosphatase: G6PC1 (137844433), G6PC2 (137858687).
D-Glucose 6-phosphate <=> D-Fructose 6-phosphate (R00771, EC 5.3.1.9). Catalysed by glucose-6-phosphate isomerase: GPI (137861707).
D-Glucose 1-phosphate => alpha-D-Glucose 1,6-bisphosphate. 3-Phospho-D-glyceroyl phosphate + D-Glucose 1-phosphate <=> 3-Phospho-D-glycerate + alpha-D-Glucose 1,6-bisphosphate (R01660, EC 2.7.1.106). Catalysed by glucose-1,6-bisphosphate synthase: PGM2L1 (137858306).
Cellobiose => D-Glucose. Cellobiose + H2O <=> 2 D-Glucose (R00306, EC 3.2.1.21). Catalysed by beta-glucosidase: 137842964.
Cellodextrin => Cellobiose + D-Glucose. Cellodextrin + (n-2) H2O <=> (n-2) D-Glucose + Cellobiose (R02887, EC 3.2.1.21). Catalysed by beta-glucosidase: 137842964.
Starch => D-Glucose. Starch + H2O <=> D-Glucose + Starch (R01790, EC 3.2.1.3). Catalysed by maltase-glucoamylase: 137848985, SI (137860936).
Starch <=> Dextrin + Maltose (R02112, EC 3.2.1.1). Catalysed by alpha-amylase: 137860483, 137860485, 137860509.
Maltose => D-Glucose. Maltose + H2O <=> 2 D-Glucose (R00028, EC 3.2.1.20). Catalysed by alpha-glucosidase: 137849775; maltase-glucoamylase: 137848985, SI; lysosomal alpha-glucosidase: GAA (137841782), 137865110; neutral alpha-glucosidase C: GANC (137857461).
Dextrin => D-Glucose. Dextrin + H2O <=> D-Glucose + Dextrin (R01791, EC 3.2.1.3). Catalysed by maltase-glucoamylase: 137848985, SI.
Maltodextrin => Maltose. Maltodextrin + H2O <=> Maltose (R11262, EC 3.2.1.1). Catalysed by alpha-amylase: 137860483, 137860485, 137860509.
UDP-glucose => D-Glucose 1-phosphate. UDP-glucose + H2O <=> UMP + D-Glucose 1-phosphate (R00287, EC 3.6.1.9). Catalysed by ectonucleotide pyrophosphatase/phosphodiesterase family member 1/3: ENPP1 (137854245), ENPP3 (137854249).
Sucrose => D-Glucose + D-Fructose. Sucrose + H2O <=> D-Fructose + D-Glucose (R00801, EC 3.2.1.20). Catalysed by alpha-glucosidase: 137849775; maltase-glucoamylase: 137848985, SI; lysosomal alpha-glucosidase: GAA, 137865110; neutral alpha-glucosidase C: GANC.
beta-D-Glucoside => D-Glucose. beta-D-Glucoside + H2O <=> D-Glucose + ROH (R03527, EC 3.2.1.21). Catalysed by beta-glucosidase: 137842964.

## Other genes on the map
PGM2 (137855694): phosphoglucomutase / phosphopentomutase [K15779; EC 5.4.2.2, 5.4.2.7]

The pathway described above: Starch and sucrose metabolism - Anas acuta (northern pintail)
KEGG pathway aacu00500
Class: Metabolism > Carbohydrate metabolism

## Modules complete in this genome
Glycogen degradation, glycogen => glucose-6P (M00855)
Glycogen biosynthesis, glucose-1P => glycogen/starch (M00854)
